Spermidine biosynthesis in Marinithermus hydrothermalis DSM 14884

Class: Amine and polyamine biosynthesis. Proteins placed by automatic annotation (unreviewed entries).

Sub-pathway: spermidine from putrescine
Step 1 of 1: spermidine synthase (EC 2.5.1.16); thermospermine synthase (EC 2.5.1.79). Genes: speE (Marky_1408, F2NMH3)
  S-adenosyl 3-(methylsulfanyl)propylamine + putrescine = S-methyl-5'-thioadenosine + spermidine + H(+) [RHEA:12721]
  S-adenosyl 3-(methylsulfanyl)propylamine + spermidine = thermospermine + S-methyl-5'-thioadenosine + H(+) [RHEA:30515]
